Polypeptide chain elongation in Mycolicibacterium mucogenicum DSM 44124

Class: Protein biosynthesis. Proteins placed by automatic annotation (unreviewed entries).

Other members. Genes: efp (C1S78_013070, A0A8H2JD98)
